Organism: Keratinibaculum paraultunense. Proteins placed by automatic annotation (unreviewed entries).

Other members. Genes: lspA (EDD65_10562, A0A4R3KVE7)

Pathway: lipoprotein biosynthesis (signal peptide cleavage) (protein modification) in Keratinibaculum paraultunense.
